One subsystem of EMBL GEMs Mycobacterium kansasii ATCC 12478, a genome-scale metabolic model of Mycobacterium kansasii ATCC 12478: 50 reactions and 40 genes.
The model file names no subsystems; reactions are grouped by the subsystem or pathway that their identifiers have in BiGG, VMH, KEGG or MetaCyc, so a group may be only a fragment of its pathway.

1. Acyl-CoA dehydrogenase (butanoyl-CoA), EC 1.3.99.3
   Butanoyl-CoA + FAD <=> Crotonoyl-CoA + FADH2  (cytosol)
   Genes: MKAN_RS04915 [WP_023365769_1] or MKAN_RS05830 [WP_023366149_1] or MKAN_RS05850 [WP_023366157_1] or MKAN_RS11140 [WP_023368333_1] or MKAN_RS13495 [WP_023368857_1] or MKAN_RS16000 [WP_023369798_1] or MKAN_RS18610 [WP_023370862_1]

2. 3-hydroxyacyl-CoA dehydratase (3-hydroxybutanoyl-CoA), EC 4.2.1.55
   (S)-3-Hydroxybutanoyl-CoA <=> Crotonoyl-CoA + H2O  (cytosol)
   Genes: MKAN_RS27900 [WP_023363464_1] or MKAN_RS04120 [WP_023365446_1] or MKAN_RS07790 [WP_023366966_1] or MKAN_RS09275 [WP_023367564_1] or MKAN_RS10450 [WP_023368045_1] or MKAN_RS13365 [WP_023368831_1] or MKAN_RS15850 [WP_023369731_1] or MKAN_RS16705 [WP_023370083_1] or MKAN_RS22200 [WP_023372121_1] or MKAN_RS25935 [WP_023373342_1]

3. Acyl-CoA dehydrogenase (hexanoyl-CoA), EC 1.3.99.3
   FAD + Hexanoyl-CoA (n-C6:0CoA) <=> FADH2 + Trans-Hex-2-enoyl-CoA  (cytosol)
   Genes: MKAN_RS04915 [WP_023365769_1] or MKAN_RS05830 [WP_023366149_1] or MKAN_RS05850 [WP_023366157_1] or MKAN_RS11140 [WP_023368333_1] or MKAN_RS13495 [WP_023368857_1] or MKAN_RS16000 [WP_023369798_1] or MKAN_RS18610 [WP_023370862_1]

4. 3-hydroxyacyl-CoA dehydratase (3-hydroxyhexanoyl-CoA), EC 4.2.1.74
   (S)-3-Hydroxyhexanoyl-CoA <=> H2O + Trans-Hex-2-enoyl-CoA  (cytosol)
   Genes: MKAN_RS27900 [WP_023363464_1] or MKAN_RS04120 [WP_023365446_1] or MKAN_RS07790 [WP_023366966_1] or MKAN_RS09275 [WP_023367564_1] or MKAN_RS10450 [WP_023368045_1] or WP_023368352.1 or MKAN_RS13365 [WP_023368831_1] or MKAN_RS15850 [WP_023369731_1] or MKAN_RS16705 [WP_023370083_1] or MKAN_RS25935 [WP_023373342_1]

5. Acyl-CoA dehydrogenase (octanoyl-CoA), EC 1.3.99.3
   FAD + Octanoyl-CoA (n-C8:0CoA) <=> FADH2 + Trans-Oct-2-enoyl-CoA  (cytosol)
   Genes: MKAN_RS04915 [WP_023365769_1] or MKAN_RS05830 [WP_023366149_1] or MKAN_RS05850 [WP_023366157_1] or MKAN_RS11140 [WP_023368333_1] or MKAN_RS13495 [WP_023368857_1] or MKAN_RS16000 [WP_023369798_1] or MKAN_RS18610 [WP_023370862_1]

6. 3-hydroxyacyl-CoA dehydratase (3-hydroxyoctanoyl-CoA), EC 4.2.1.74
   (S)-3-Hydroxyoctanoyl-CoA <=> H2O + Trans-Oct-2-enoyl-CoA  (cytosol)
   Genes: MKAN_RS27900 [WP_023363464_1] or MKAN_RS04120 [WP_023365446_1] or MKAN_RS07790 [WP_023366966_1] or MKAN_RS09275 [WP_023367564_1] or MKAN_RS10450 [WP_023368045_1] or WP_023368352.1 or MKAN_RS13365 [WP_023368831_1] or MKAN_RS15850 [WP_023369731_1] or MKAN_RS16705 [WP_023370083_1] or MKAN_RS25935 [WP_023373342_1]

7. Acyl-CoA dehydrogenase (dodecanoyl-CoA), EC 1.3.99.3
   Dodecanoyl-CoA (n-C12:0CoA) + FAD => Trans-Dodec-2-enoyl-CoA + FADH2  (cytosol)
   Genes: MKAN_RS04915 [WP_023365769_1] or MKAN_RS05830 [WP_023366149_1] or MKAN_RS05850 [WP_023366157_1] or MKAN_RS11140 [WP_023368333_1] or MKAN_RS13495 [WP_023368857_1] or MKAN_RS16000 [WP_023369798_1] or MKAN_RS18610 [WP_023370862_1]

8. 3-hydroxyacyl-CoA dehydratase (3-hydroxydodecanoyl-CoA), EC 4.2.1.74
   (S)-3-Hydroxydodecanoyl-CoA <=> Trans-Dodec-2-enoyl-CoA + H2O  (cytosol)
   Genes: MKAN_RS27900 [WP_023363464_1] or MKAN_RS04120 [WP_023365446_1] or MKAN_RS07790 [WP_023366966_1] or MKAN_RS09275 [WP_023367564_1] or MKAN_RS10450 [WP_023368045_1] or MKAN_RS13365 [WP_023368831_1] or MKAN_RS15850 [WP_023369731_1] or MKAN_RS16705 [WP_023370083_1] or MKAN_RS25935 [WP_023373342_1]

9. Acyl-CoA dehydrogenase (tetradecanoyl-CoA), EC 1.3.99.3
   FAD + Tetradecanoyl-CoA (n-C14:0CoA) <=> FADH2 + Trans-Tetradec-2-enoyl-CoA  (cytosol)
   Genes: MKAN_RS04915 [WP_023365769_1] or MKAN_RS05830 [WP_023366149_1] or MKAN_RS05850 [WP_023366157_1] or MKAN_RS11140 [WP_023368333_1] or MKAN_RS13495 [WP_023368857_1] or MKAN_RS16000 [WP_023369798_1] or MKAN_RS18610 [WP_023370862_1]

10. 3-cis-2-trans-enoyl-CoA isomerase, EC 5.3.3.8
   Tetradecenoyl-CoA (n-C14:1CoA) <=> Trans-Tetradec-2-enoyl-CoA  (cytosol)
   Genes: MKAN_RS27900 [WP_023363464_1] or MKAN_RS04120 [WP_023365446_1] or MKAN_RS09275 [WP_023367564_1] or MKAN_RS10450 [WP_023368045_1] or MKAN_RS13365 [WP_023368831_1] or MKAN_RS15850 [WP_023369731_1] or MKAN_RS16705 [WP_023370083_1] or MKAN_RS25935 [WP_023373342_1]

11. 3-hydroxyacyl-CoA dehydratase (3-hydroxytetradecanoyl-CoA), EC 4.2.1.74
   (S)-3-Hydroxytetradecanoyl-CoA <=> H2O + Trans-Tetradec-2-enoyl-CoA  (cytosol)
   Genes: MKAN_RS27900 [WP_023363464_1] or MKAN_RS04120 [WP_023365446_1] or MKAN_RS07790 [WP_023366966_1] or MKAN_RS09275 [WP_023367564_1] or MKAN_RS10450 [WP_023368045_1] or WP_023368352.1 or MKAN_RS13365 [WP_023368831_1] or MKAN_RS15850 [WP_023369731_1] or MKAN_RS16705 [WP_023370083_1] or MKAN_RS25935 [WP_023373342_1]

12. Acyl-CoA dehydrogenase (octadecanoyl-CoA)
   FAD + Stearoyl-CoA (n-C18:0CoA) <=> FADH2 + Trans-Octadec-2-enoyl-CoA  (cytosol)
   Genes: MKAN_RS04915 [WP_023365769_1] or MKAN_RS05830 [WP_023366149_1] or MKAN_RS05850 [WP_023366157_1] or MKAN_RS11140 [WP_023368333_1] or MKAN_RS13495 [WP_023368857_1] or MKAN_RS16000 [WP_023369798_1] or MKAN_RS18610 [WP_023370862_1]

13. 3-cis-2-trans-enoyl-CoA isomerase, EC 5.3.3.8
   Octadecenoyl-CoA (n-C18:1CoA) <=> Trans-Octadec-2-enoyl-CoA  (cytosol)
   Genes: MKAN_RS27900 [WP_023363464_1] or MKAN_RS04120 [WP_023365446_1] or MKAN_RS09275 [WP_023367564_1] or MKAN_RS10450 [WP_023368045_1] or MKAN_RS13365 [WP_023368831_1] or MKAN_RS15850 [WP_023369731_1] or MKAN_RS16705 [WP_023370083_1] or MKAN_RS25935 [WP_023373342_1]

14. 3-hydroxyacyl-CoA dehydratase (3-hydroxyoctadecanoyl-CoA), EC 4.2.1.134
   (S)-3-Hydroxyoctadecanoyl-CoA <=> H2O + Trans-Octadec-2-enoyl-CoA  (cytosol)
   Genes: MKAN_RS27900 [WP_023363464_1] or MKAN_RS04120 [WP_023365446_1] or MKAN_RS09275 [WP_023367564_1] or MKAN_RS10450 [WP_023368045_1] or MKAN_RS13365 [WP_023368831_1] or MKAN_RS15850 [WP_023369731_1] or MKAN_RS16705 [WP_023370083_1] or MKAN_RS25935 [WP_023373342_1]

15. 3-cis-2-trans-enoyl-CoA isomerase, EC 5.3.3.8
   Hexadecenoyl-CoA (n-C16:1CoA) <=> Trans-Hexadec-2-enoyl-CoA  (cytosol)
   Genes: MKAN_RS27900 [WP_023363464_1] or MKAN_RS04120 [WP_023365446_1] or MKAN_RS09275 [WP_023367564_1] or MKAN_RS10450 [WP_023368045_1] or MKAN_RS13365 [WP_023368831_1] or MKAN_RS15850 [WP_023369731_1] or MKAN_RS16705 [WP_023370083_1] or MKAN_RS25935 [WP_023373342_1]

16. Acyl-CoA dehydrogenase (hexadecanoyl-CoA), EC 1.3.99.3
   FAD + Palmitoyl-CoA (n-C16:0CoA) <=> FADH2 + Trans-Hexadec-2-enoyl-CoA  (cytosol)
   Genes: MKAN_RS04915 [WP_023365769_1] or MKAN_RS05830 [WP_023366149_1] or MKAN_RS05850 [WP_023366157_1] or MKAN_RS11140 [WP_023368333_1] or MKAN_RS13495 [WP_023368857_1] or MKAN_RS16000 [WP_023369798_1] or MKAN_RS18610 [WP_023370862_1]

17. 3-hydroxyacyl-CoA dehydratase (3-hydroxyhexadecanoyl-CoA), EC 4.2.1.74
   (S)-3-Hydroxyhexadecanoyl-CoA <=> H2O + Trans-Hexadec-2-enoyl-CoA  (cytosol)
   Genes: MKAN_RS27900 [WP_023363464_1] or MKAN_RS04120 [WP_023365446_1] or MKAN_RS07790 [WP_023366966_1] or MKAN_RS09275 [WP_023367564_1] or MKAN_RS10450 [WP_023368045_1] or WP_023368352.1 or MKAN_RS13365 [WP_023368831_1] or MKAN_RS15850 [WP_023369731_1] or MKAN_RS16705 [WP_023370083_1] or MKAN_RS25935 [WP_023373342_1]

18. Acetyl-CoA C-acetyltransferase, EC 2.3.1.9
   2 Acetyl-CoA <=> Acetoacetyl-CoA + CoA  (cytosol)
   Genes: MKAN_RS05840 [WP_023366153_1] or MKAN_RS05990 [WP_023366207_1] or MKAN_RS07165 [WP_023366692_1] or MKAN_RS07770 [WP_023366955_1] or MKAN_RS09535 [WP_023367671_1] or MKAN_RS09845 [WP_023367807_1] or MKAN_RS20545 [WP_023371658_1] or WP_036392049.1 or WP_036396090.1

19. 3-hydroxyacyl-CoA dehydrogenase (acetoacetyl-CoA), EC 1.1.1.35
   Acetoacetyl-CoA + H+ + NADH <=> (S)-3-Hydroxybutanoyl-CoA + NAD+  (cytosol)
   Genes: MKAN_RS27900 [WP_023363464_1] or MKAN_RS27255 [WP_023373901_1]

20. 3-hydroxyacyl-CoA dehydrogenase (acetoacetyl-CoA), EC 1.1.1.35
   (S)-3-Hydroxybutanoyl-CoA + NAD+ => Acetoacetyl-CoA + H+ + NADH  (cytosol)
   Genes: MKAN_RS27900 [WP_023363464_1] or MKAN_RS07115 [WP_023366673_1]

21. 3-ketoacyl-CoA thiolase, EC 2.3.1.9
   Acetoacetyl-CoA + CoA => 2 Acetyl-CoA  (cytosol)
   Genes: MKAN_RS07165 [WP_023366692_1] or MKAN_RS09535 [WP_023367671_1] or WP_036396090.1

22. Acetyl-CoA C-acyltransferase (butanoyl-CoA) (r), EC 2.3.1.9
   Acetyl-CoA + Butanoyl-CoA <=> 3-Oxohexanoyl-CoA + CoA  (cytosol)
   Genes: MKAN_RS05840 [WP_023366153_1] or MKAN_RS07165 [WP_023366692_1] or MKAN_RS07770 [WP_023366955_1] or MKAN_RS09535 [WP_023367671_1] or MKAN_RS20545 [WP_023371658_1] or WP_036396090.1

23. 3-hydroxyacyl-CoA dehydrogenase (3-oxohexanoyl-CoA), EC 1.1.1.35
   3-Oxohexanoyl-CoA + H+ + NADH <=> (S)-3-Hydroxyhexanoyl-CoA + NAD+  (cytosol)
   Genes: MKAN_RS27900 [WP_023363464_1] or MKAN_RS27255 [WP_023373901_1]

24. 3-hydroxyacyl-CoA dehydrogenase (3-oxohexanoyl-CoA), EC 1.1.1.35
   (S)-3-Hydroxyhexanoyl-CoA + NAD+ => 3-Oxohexanoyl-CoA + H+ + NADH  (cytosol)
   Genes: MKAN_RS27900 [WP_023363464_1] or MKAN_RS07115 [WP_023366673_1]

25. Acetyl-CoA C-acyltransferase (hexanoyl-CoA) (r), EC 2.3.1.9
   Acetyl-CoA + Hexanoyl-CoA (n-C6:0CoA) <=> 3-Oxooctanoyl-CoA + CoA  (cytosol)
   Genes: MKAN_RS05840 [WP_023366153_1] or MKAN_RS07165 [WP_023366692_1] or MKAN_RS07770 [WP_023366955_1] or MKAN_RS09535 [WP_023367671_1] or MKAN_RS20545 [WP_023371658_1] or WP_036396090.1

26. 3-hydroxyacyl-CoA dehydrogenase (3-oxooctanoyl-CoA), EC 1.1.1.35
   3-Oxooctanoyl-CoA + H+ + NADH <=> (S)-3-Hydroxyoctanoyl-CoA + NAD+  (cytosol)
   Genes: MKAN_RS27900 [WP_023363464_1] or MKAN_RS27255 [WP_023373901_1]

27. 3-hydroxyacyl-CoA dehydrogenase (3-oxooctanoyl-CoA), EC 1.1.1.35
   (S)-3-Hydroxyoctanoyl-CoA + NAD+ => 3-Oxooctanoyl-CoA + H+ + NADH  (cytosol)
   Genes: MKAN_RS27900 [WP_023363464_1] or MKAN_RS07115 [WP_023366673_1]

28. Acetyl-CoA C-acyltransferase (octanoyl-CoA) (r), EC 2.3.1.9
   Acetyl-CoA + Octanoyl-CoA (n-C8:0CoA) <=> 3-Oxodecanoyl-CoA + CoA  (cytosol)
   Genes: MKAN_RS05840 [WP_023366153_1] or MKAN_RS07165 [WP_023366692_1] or MKAN_RS07770 [WP_023366955_1] or MKAN_RS09535 [WP_023367671_1] or MKAN_RS20545 [WP_023371658_1] or WP_036396090.1

29. 3-hydroxyacyl-CoA dehydrogenase (3-oxodecanoyl-CoA), EC 1.1.1.35
   3-Oxodecanoyl-CoA + H+ + NADH <=> (S)-3-Hydroxydecanoyl-CoA + NAD+  (cytosol)
   Genes: MKAN_RS27900 [WP_023363464_1] or MKAN_RS27255 [WP_023373901_1]

30. 3-hydroxyacyl-CoA dehydratase (3-hydroxydecanoyl-CoA), EC 4.2.1.74
   (S)-3-Hydroxydecanoyl-CoA <=> Trans-Dec-2-enoyl-CoA + H2O  (cytosol)
   Genes: MKAN_RS27900 [WP_023363464_1] or MKAN_RS04120 [WP_023365446_1] or MKAN_RS07790 [WP_023366966_1] or MKAN_RS09275 [WP_023367564_1] or MKAN_RS10450 [WP_023368045_1] or WP_023368352.1 or MKAN_RS13365 [WP_023368831_1] or MKAN_RS15850 [WP_023369731_1] or MKAN_RS16705 [WP_023370083_1] or MKAN_RS25935 [WP_023373342_1]

31. Acyl-CoA dehydrogenase (decanoyl-CoA), EC 1.3.99.3
   Decanoyl-CoA (n-C10:0CoA) + FAD <=> Trans-Dec-2-enoyl-CoA + FADH2  (cytosol)
   Genes: MKAN_RS04915 [WP_023365769_1] or MKAN_RS05830 [WP_023366149_1] or MKAN_RS05850 [WP_023366157_1] or MKAN_RS11140 [WP_023368333_1] or MKAN_RS13495 [WP_023368857_1] or MKAN_RS16000 [WP_023369798_1] or MKAN_RS18610 [WP_023370862_1]

32. 3-hydroxyacyl-CoA dehydrogenase (3-oxodecanoyl-CoA), EC 1.1.1.35
   (S)-3-Hydroxydecanoyl-CoA + NAD+ => 3-Oxodecanoyl-CoA + H+ + NADH  (cytosol)
   Genes: MKAN_RS27900 [WP_023363464_1] or MKAN_RS07115 [WP_023366673_1]

33. Acetyl-CoA C-acyltransferase (dodecanoyl-CoA) (r), EC 2.3.1.9
   Acetyl-CoA + Dodecanoyl-CoA (n-C12:0CoA) <=> 3-Oxotetradecanoyl-CoA + CoA  (cytosol)
   Genes: MKAN_RS05840 [WP_023366153_1] or MKAN_RS07165 [WP_023366692_1] or MKAN_RS07770 [WP_023366955_1] or MKAN_RS09535 [WP_023367671_1] or MKAN_RS20545 [WP_023371658_1] or WP_036396090.1

34. 3-hydroxyacyl-CoA dehydrogenase (3-oxotetradecanoyl-CoA), EC 1.1.1.35
   3-Oxotetradecanoyl-CoA + H+ + NADH <=> (S)-3-Hydroxytetradecanoyl-CoA + NAD+  (cytosol)
   Genes: MKAN_RS27900 [WP_023363464_1] or MKAN_RS27255 [WP_023373901_1]

35. 3-hydroxyacyl-CoA dehydrogenase (3-oxotetradecanoyl-CoA), EC 1.1.1.35
   (S)-3-Hydroxytetradecanoyl-CoA + NAD+ => 3-Oxotetradecanoyl-CoA + H+ + NADH  (cytosol)
   Genes: MKAN_RS27900 [WP_023363464_1] or MKAN_RS07115 [WP_023366673_1]

36. Acetyl-CoA C-acyltransferase (tetradecanoyl-CoA) (r), EC 2.3.1.9
   Acetyl-CoA + Tetradecanoyl-CoA (n-C14:0CoA) <=> 3-Oxohexadecanoyl-CoA + CoA  (cytosol)
   Genes: MKAN_RS05840 [WP_023366153_1] or MKAN_RS07165 [WP_023366692_1] or MKAN_RS07770 [WP_023366955_1] or MKAN_RS09535 [WP_023367671_1] or MKAN_RS20545 [WP_023371658_1] or WP_036396090.1

37. 3-hydroxyacyl-CoA dehydrogenase (3-oxohexadecanoyl-CoA), EC 1.1.1.35
   3-Oxohexadecanoyl-CoA + H+ + NADH <=> (S)-3-Hydroxyhexadecanoyl-CoA + NAD+  (cytosol)
   Genes: MKAN_RS27900 [WP_023363464_1] or MKAN_RS27255 [WP_023373901_1]

38. 3-hydroxyacyl-CoA dehydrogenase (3-oxohexadecanoyl-CoA), EC 1.1.1.35
   (S)-3-Hydroxyhexadecanoyl-CoA + NAD+ => 3-Oxohexadecanoyl-CoA + H+ + NADH  (cytosol)
   Genes: MKAN_RS27900 [WP_023363464_1] or MKAN_RS07115 [WP_023366673_1]

39. Acetyl-CoA acyltransferase (hexadecanoyl-CoA), (r)
   3-Oxooctadecanoyl-CoA + CoA <=> Acetyl-CoA + Palmitoyl-CoA (n-C16:0CoA)  (cytosol)
   Genes: MKAN_RS05840 [WP_023366153_1] or MKAN_RS07165 [WP_023366692_1] or MKAN_RS09535 [WP_023367671_1] or MKAN_RS20545 [WP_023371658_1] or WP_036396090.1

40. Acetyl-CoA carboxylase, EC 6.4.1.2
   Acetyl-CoA + ATP + Bicarbonate => ADP + H+ + Malonyl-CoA + Phosphate  (cytosol)
   Genes: (MKAN_RS08930 [WP_023367418_1] and MKAN_RS20115 [WP_023371473_1]) or (MKAN_RS13500 [WP_023368858_1] and MKAN_RS20625 [WP_036391739_1]) or (MKAN_RS20115 [WP_023371473_1] and WP_080674260.1)

41. Malonyl-CoA-ACP transacylase, EC 2.3.1.86
   Acyl carrier protein + Malonyl-CoA <=> CoA + Malonyl-[acyl-carrier protein]  (cytosol)
   Genes: MKAN_RS03220 [WP_023365073_1] or MKAN_RS18555 [WP_023370838_1]

42. Beta-ketoacyl-ACP synthase, EC 2.3.1.86
   Acetyl-ACP + H+ + Malonyl-[acyl-carrier protein] => Acyl carrier protein + Acetoacetyl-ACP + CO2  (cytosol)
   Genes: MKAN_RS18995 [WP_036444145_1]

43. Acetyl-CoA ACP transacylase, EC 2.3.1.86
   Acyl carrier protein + Acetyl-CoA <=> Acetyl-ACP + CoA  (cytosol)
   Genes: MKAN_RS03970 [WP_023365383_1] or MKAN_RS26985 [WP_023373779_1] or MKAN_RS18995 [WP_036444145_1]

44. Beta-ketoacyl-ACP synthase (2), EC 2.3.1.180
   Acetyl-CoA + H+ + Malonyl-[acyl-carrier protein] => Acetoacetyl-ACP + CO2 + CoA  (cytosol)
   Genes: MKAN_RS03970 [WP_023365383_1] or MKAN_RS26965 [WP_023373771_1] or MKAN_RS18995 [WP_036444145_1]

45. Malonyl-ACP decarboxylase, EC 4.1.1.87
   H+ + Malonyl-[acyl-carrier protein] => Acetyl-ACP + CO2  (cytosol)
   Genes: MKAN_RS18995 [WP_036444145_1]

46. Acetyl-CoA C-acyltransferase (decanoyl-CoA) (r), EC 2.3.1.9
   3-Oxododecanoyl-CoA + CoA => Acetyl-CoA + Decanoyl-CoA (n-C10:0CoA)  (cytosol)
   Genes: MKAN_RS05840 [WP_023366153_1] or MKAN_RS07165 [WP_023366692_1] or MKAN_RS07770 [WP_023366955_1] or MKAN_RS09535 [WP_023367671_1] or MKAN_RS20545 [WP_023371658_1] or WP_036396090.1

47. 3-hydroxyacyl-CoA dehydrogenase (3-oxododecanoyl-CoA), EC 1.1.1.35
   3-Oxododecanoyl-CoA + H+ + NADH <=> (S)-3-Hydroxydodecanoyl-CoA + NAD+  (cytosol)
   Genes: MKAN_RS27900 [WP_023363464_1] or MKAN_RS27255 [WP_023373901_1]

48. 3-hydroxyacyl-CoA dehydrogenase (3-oxododecanoyl-CoA), EC 1.1.1.35
   (S)-3-Hydroxydodecanoyl-CoA + NAD+ => 3-Oxododecanoyl-CoA + H+ + NADH  (cytosol)
   Genes: MKAN_RS27900 [WP_023363464_1] or MKAN_RS07115 [WP_023366673_1]

49. 3-hydroxyacyl-CoA dehydrogenase (3-oxooctadecanoyl-CoA), peroxisomal, EC 1.1.1.35
   3-Oxooctadecanoyl-CoA + H+ + NADH <=> (S)-3-Hydroxyoctadecanoyl-CoA + NAD+  (cytosol)
   Genes: MKAN_RS27900 [WP_023363464_1] or MKAN_RS27255 [WP_023373901_1]

50. 3-hydroxyacyl-CoA dehydrogenase (3-oxooctadecanoyl-CoA), EC 1.1.1.35
   (S)-3-Hydroxyoctadecanoyl-CoA + NAD+ => 3-Oxooctadecanoyl-CoA + H+ + NADH  (cytosol)
   Genes: MKAN_RS27900 [WP_023363464_1]

Genes: MKAN_RS05840, MKAN_RS05990, MKAN_RS07165, MKAN_RS07770, MKAN_RS09535, MKAN_RS09845, MKAN_RS20545, WP_036392049.1, WP_036396090.1, MKAN_RS08930, MKAN_RS20115, MKAN_RS13500, MKAN_RS20625, WP_080674260.1, MKAN_RS04915, MKAN_RS05830, MKAN_RS05850, MKAN_RS11140, MKAN_RS13495, MKAN_RS16000, MKAN_RS18610, MKAN_RS03970, MKAN_RS26985, MKAN_RS18995, MKAN_RS27900, MKAN_RS04120, MKAN_RS09275, MKAN_RS10450, MKAN_RS13365, MKAN_RS15850, MKAN_RS16705, MKAN_RS25935, MKAN_RS07790, MKAN_RS22200, WP_023368352.1, MKAN_RS27255, MKAN_RS07115, MKAN_RS26965, MKAN_RS03220, MKAN_RS18555

Subsystem: Membrane Lipid Metabolism